Organism: Jannaschia seosinensis. Proteins placed by automatic annotation (unreviewed entries).

Sub-pathway: S-methyl-5-thio-alpha-D-ribose 1-phosphate from S-methyl-5'-thioadenosine (phosphorylase route)
Step 1 of 1: S-methyl-5'-thioadenosine phosphorylase (EC 2.4.2.28). Genes: mtnP (JSE7799_01875, A0A0M7BBG7)
  S-methyl-5'-thioadenosine + phosphate = 5-(methylsulfanyl)-alpha-D-ribose 1-phosphate + adenine [RHEA:11852]

Pathway: L-methionine biosynthesis via salvage pathway (amino-acid biosynthesis) in Jannaschia seosinensis.
